Pyruvate oxidation in Stappia indica PHM037

Genome GCF_009789575.1 (Alphaproteobacteria); 5 of 10 orthologous groups present.

- AcoB, Pyruvate/2-oxoglutarate/acetoin dehydrogenase complex, dehydrogenase (E1) component, beta subunit (COG0022; EC 1.2.4.1): GH266_RS01485 (WP_158192315.1, 464 aa), GH266_RS23065 (WP_158195943.1, 337 aa), GH266_RS23610 (WP_280524807.1, 692 aa)
- AceF, Pyruvate/2-oxoglutarate dehydrogenase complex, dihydrolipoamide acyltransferase (E2) component (COG0508; EC 2.3.1.12): GH266_RS01480 (WP_158192314.1, 457 aa), GH266_RS01485 (WP_158192315.1, 464 aa), GH266_RS15470 (WP_158194627.1, 510 aa), GH266_RS15860 (WP_158194694.1, 423 aa), GH266_RS23060 (WP_158195942.1, 450 aa)
- PorG, Pyruvate:ferredoxin oxidoreductase or related 2-oxoacid:ferredoxin oxidoreductase, gamma subunit (COG1014; EC 1.2.7.1): GH266_RS05590 (WP_158193014.1, 1164 aa), GH266_RS10565 (WP_158193873.1, 1153 aa)
- AcoA, TPP-dependent pyruvate or acetoin dehydrogenase subunit alpha (COG1071; EC 1.2.4.1): GH266_RS01490 (WP_067215155.1, 350 aa), GH266_RS23070 (WP_158195944.1, 410 aa), GH266_RS23610 (WP_280524807.1, 692 aa)
- AceE, Pyruvate dehydrogenase complex, dehydrogenase (E1) component (COG2609; EC 1.2.4.1): GH266_RS15135 (WP_158194571.1, 796 aa)
Not found in this genome: PorA (COG0674), PorB (COG1013), PorD (COG1144), PflD (COG1882), PDC1 (COG3961)
